iCEL1273 (Mouse-GEM): Thiamine metabolism
Organism: Caenorhabditis elegans
3 reactions and 2 genes.

1. ATP:thiamine diphosphotransferase (RC00619)
   ATP + Thiamin → H+ + AMP + Thiamine diphosphate  (cytosol)
   Genes: tpk-1
   Note: GENE_LIST: tpk-1
Equation: [c] : atp + thm = amp + h + thmpp

2. thiamine pyrophosphate demand (cytosolic) (DMN0017)
   Thiamine diphosphate →  (cytosol)
   Genes: NA
   Note: GENE_LIST:
Equation: thmpp[c] =

3. thiamine pyrophosphate demand (mitochondrial) (DMN0018)
   Thiamine diphosphate →  (mitochondria)
   Genes: NA
   Note: GENE_LIST:
Equation: thmpp[m] =